Organism: Panicum hallii
Source: MapMan bin assignment (PLAZA 5.0)

Genes assigned to this bin (1):
- Pahal.2G100400

MapMan bin: Cell cycle organisation > germline development > gamete fusion > gamete membrane fusogen (HAP2)
Identifier: 13.7.2.1
Parent bin: Cell cycle organisation > germline development > gamete fusion
